Organism: Olea europaea
Source: MapMan bin assignment (PLAZA 5.0)

Genes assigned to this bin (24):
Oeu015641.1, Oeu015936.3, Oeu049039.1, Oeu007635.2, Oeu057251.2, Oeu029109.1, Oeu041374.1, Oeu025333.1, Oeu044677.1, Oeu029810.1, Oeu017249.1, Oeu064554.1, Oeu035733.1, Oeu044676.1, Oeu018816.1, Oeu006849.1, Oeu055968.1, Oeu061015.4, Oeu061923.1, Oeu020783.1, Oeu015640.1, Oeu013385.1, Oeu055769.1, Oeu046888.2

MapMan bin: Vesicle trafficking > post-Golgi trafficking > vesicle tethering > RAB-GTPase activation > RAB-GTPase-activating protein (RAB-GAP)
Identifier: 22.3.4.2.1
Parent bin: Vesicle trafficking > post-Golgi trafficking > vesicle tethering > RAB-GTPase activation
